A KEGG organism pathway
Organism: Panthera leo (lion) (Eukaryotes > Animals > Mammals > Carnivora)
Genes are placed on KEGG's reference pathway by orthology. The organism may not use every step.

Reactions:
UDP-alpha-D-galactose + Procollagen 5-hydroxy-L-lysine <=> UDP + 5-(D-Galactosyloxy)-L-lysine-procollagen (R03380, EC 2.4.1.50). Catalysed by collagen beta-1,O-galactosyltransferase: COLGALT2 (122212164), COLGALT1 (122214152); lysyl hydroxylase/galactosyltransferase/glucosyltransferase: PLOD3 (122209753).
UDP-glucose + 5-(D-Galactosyloxy)-L-lysine-procollagen <=> UDP + 1,2-D-Glucosyl-5-D-(galactosyloxy)-L-lysine-procollagen (R04491, EC 2.4.1.66). Catalysed by lysyl hydroxylase/galactosyltransferase/glucosyltransferase: PLOD3.
UDP-N-acetyl-D-galactosamine + [Protein]-L-serine <=> UDP + Tn antigen (R05907, EC 2.4.1.41). Catalysed by polypeptide N-acetylgalactosaminyltransferase: GALNT15 (122198913), GALNT18 (122199502), GALNT2 (122202080), GALNT9 (122203894), GALNT1 (122204123), GALNT12 (122205136), GALNT17 (122209606), GALNT11 (122213026), GALNTL5 (122213027), GALNT14 (122216455), GALNT7 (122217702), GALNTL6 (122217703), GALNT16 (122222867), GALNT6 (122224561), 122224893, GALNT10 (122225830), GALNT13 (122226131), GALNT3 (122226193), GALNT5 (122227803).
UDP-D-galactose + Tn antigen <=> UDP + Thomsen-Friedenreich antigen (R05908, EC 2.4.1.122). Catalysed by glycoprotein-N-acetylgalactosamine 3-beta-galactosyltransferase: C1GALT1 (122207947); C1GALT1-specific chaperone 1: C1GALT1C1L (122214794).
Dolichyl phosphate D-mannose + [Protein]-L-serine <=> Dolichyl phosphate + G13027 (R07620, EC 2.4.1.109). Catalysed by dolichyl-phosphate-mannose-protein mannosyltransferase: POMT1 (122204899), POMT2 (122222981).
UDP-D-xylose + G13051 <=> UDP + G03532 (R09290, EC 2.4.2.42). Catalysed by UDP-D-xylose:beta-D-glucoside alpha-1,3-D-xylosyltransferase: GXYLT2 (122213122), GXYLT1 (122224439).
GDP-L-fucose + [Protein]-L-serine <=> GDP + G13052 (R09295, EC 2.4.1.221). Catalysed by peptide-O-fucosyltransferase: POFUT1 (122215675), POFUT2 (122230393).
UDP-N-acetyl-D-glucosamine + G13052 <=> UDP + G13053 (R09296, EC 2.4.1.222). Catalysed by fringe: RFNG (122206247), LFNG (122209847), MFNG (122225100).
CMP-N-acetylneuraminate + G13054 <=> CMP + G05914 (R09297, EC 2.4.3.6). Catalysed by N-acetyllactosaminide alpha-2,3-sialyltransferase (sialyltransferase 6): ST3GAL3 (122227003).
CMP-N-acetylneuraminate + G13054 <=> CMP + G10982 (R09298, EC 2.4.3.1). Catalysed by beta-galactoside alpha-2,6-sialyltransferase (sialyltransferase 1): ST6GAL1 (122229662); beta-galactoside alpha-2,6-sialyltransferase (sialyltransferase 2): ST6GAL2 (122215910).
UDP-D-galactose + G13053 <=> UDP + G13054 (R09299, EC 2.4.1.-). Catalysed by beta-1,4-galactosyltransferase 1: B4GALT1 (122205535); beta-1,4-galactosyltransferase 2: B4GALT2 (122227913); beta-1,4-galactosyltransferase 3: B4GALT3 (122211916).
UDP-N-acetyl-D-glucosamine + [Protein]-L-serine <=> UDP + G12573 (R09304, EC 2.4.1.255). Catalysed by EGF domain-specific O-GlcNAc transferase: EOGT (122214551).
UDP-D-glucose + [Protein]-L-serine <=> UDP + G13051 (R09315, EC 2.4.1.376). Catalysed by EGF-domain serine glucosyl/xylosyltransferase: POGLUT1 (122198598).
UDP-D-glucose + G13052 <=> UDP + G10981 (R09316, EC 2.4.1.-). Catalysed by UDP-glucose:O-linked fucose beta-1,3-glucosyltransferase: B3GLCT (122224756).
UDP-D-xylose + G03532 <=> UDP + G10913 (R12637, EC 2.4.2.62). Catalysed by xylosyl alpha-1,3-xylosyltransferase: XXYLT1 (122229687).

Other genes on the map:
POFUT3 (122217492): peptide-O-fucosyltransferase [K09669; EC 2.4.1.221]
POFUT4 (122201762): peptide-O-fucosyltransferase [K11257; EC 2.4.1.221]

This pathway is Other types of O-glycan biosynthesis - Panthera leo (lion).
KEGG pathway plez00514
Class: Metabolism > Glycan biosynthesis and metabolism

O-linked glycosylation is the attachment of monosaccharides to the hydroxyl groups of amino acids, mostly serine and threonine, and is found in eukaryotes, archaea and bacteria. O-glycans exhibit diverse types of modifications where the innermost monosaccharide is N-acetylgalactosamine (map00512), mannose in mammals (map00515), and others (this map) including N-acetylglucosamine, fucose, glucose, galactose, mannose in yeast and arabinose in plants.
